Alanine, aspartate and glutamate metabolism - Candidatus Ishikawaella capsulata
KEGG pathway icp00250
Organism: Candidatus Ishikawaella capsulata (Prokaryotes > Bacteria > Enterobacteria > Ishikawella)
Projected from a reference pathway through KEGG orthologs, so not all of it need apply to this organism.
Class: Metabolism > Amino acid metabolism

Reactions:
* L-Glutamine => Ammonia + L-Glutamate. L-Glutamine + H2O <=> L-Glutamate + Ammonia (R00256, EC 6.3.5.5). Catalysed by carbamoyl-phosphate synthase large subunit: carB (ICMP_319); carbamoyl-phosphate synthase small subunit: carA (ICMP_318).
* L-Glutamine => Carbamoyl phosphate. 2 ATP + L-Glutamine + HCO3- + H2O <=> 2 ADP + Orthophosphate + L-Glutamate + Carbamoyl phosphate (R00575, EC 6.3.5.5). Catalysed by carbamoyl-phosphate synthase large subunit: carB; carbamoyl-phosphate synthase small subunit: carA.
* L-Aspartate <=> Oxaloacetate. L-Aspartate + 2-Oxoglutarate <=> Oxaloacetate + L-Glutamate (R00355, EC 2.6.1.1). Catalysed by aspartate aminotransferase: aspC (ICMP_593).
* L-Aspartate => Fumarate. L-Aspartate <=> Fumarate + Ammonia (R00490, EC 4.3.1.1). Catalysed by aspartate ammonia-lyase: aspA (ICMP_615).
* L-Aspartate => N6-(1,2-Dicarboxyethyl)-AMP. GTP + IMP + L-Aspartate <=> GDP + Orthophosphate + N6-(1,2-Dicarboxyethyl)-AMP (R01135, EC 6.3.4.4). Catalysed by adenylosuccinate synthase: purA (ICMP_175).
* N6-(1,2-Dicarboxyethyl)-AMP => Fumarate. N6-(1,2-Dicarboxyethyl)-AMP <=> Fumarate + AMP (R01083, EC 4.3.2.2). Catalysed by adenylosuccinate lyase: purB (ICMP_358).
* L-Aspartate => N-Carbamoyl-L-aspartate. Carbamoyl phosphate + L-Aspartate <=> Orthophosphate + N-Carbamoyl-L-aspartate (R01397, EC 2.1.3.2). Catalysed by aspartate carbamoyltransferase catalytic subunit: pyrB (ICMP_301); aspartate carbamoyltransferase regulatory subunit: pyrI (ICMP_302).
* L-Aspartate => N-(L-Arginino)succinate. ATP + L-Citrulline + L-Aspartate <=> AMP + Diphosphate + N-(L-Arginino)succinate (R01954, EC 6.3.4.5). Catalysed by argininosuccinate synthase: argG (ICMP_027).
* N-(L-Arginino)succinate => Fumarate. N-(L-Arginino)succinate <=> Fumarate + L-Arginine (R01086, EC 4.3.2.1). Catalysed by argininosuccinate lyase: argH (ICMP_028).
